L-isoleucine biosynthesis in Vigna radiata var. radiata

Class: Amino-acid biosynthesis. Proteins placed by automatic annotation (unreviewed entries).

Sub-pathway: 2-oxobutanoate from L-threonine
Step 1 of 1: threonine ammonia-lyase (EC 4.3.1.19). Genes: LOC106772804 (A0A1S3V966)
  L-threonine = 2-oxobutanoate + NH4(+) [RHEA:22108]

Sub-pathway: L-isoleucine from 2-oxobutanoate
Step 1 of 4: acetolactate synthase (EC 2.2.1.6). Genes: LOC106762551 (A0A1S3U7K6), LOC106776087 (A0A1S3VKK8)
  2 pyruvate + H(+) = (2S)-2-acetolactate + CO2 [RHEA:25249]
Step 2 of 4: ketol-acid reductoisomerase (NADP(+)) (EC 1.1.1.86); ketol-acid reductoisomerase [NAD(P)(+)] (EC 1.1.1.383). Genes: LOC106778599 (A0A1S3VV50), LOC106780638 (A0A1S3W1G2)
  (2R)-2,3-dihydroxy-3-methylbutanoate + NADP(+) = (2S)-2-acetolactate + NADPH + H(+) [RHEA:22068]
  (2R,3R)-2,3-dihydroxy-3-methylpentanoate + NADP(+) = (S)-2-ethyl-2-hydroxy-3-oxobutanoate + NADPH + H(+) [RHEA:13493]
Step 3 of 4: dihydroxy-acid dehydratase (EC 4.2.1.9). Genes: LOC106776052 (A0A1S3VKE4)
  (2R)-2,3-dihydroxy-3-methylbutanoate = 3-methyl-2-oxobutanoate + H2O [RHEA:24809]
  (2R,3R)-2,3-dihydroxy-3-methylpentanoate = (S)-3-methyl-2-oxopentanoate + H2O [RHEA:27694]

Not placed at a step:
Other members. Genes: LOC106768850 (A0A1S3UUJ4)
